Organism: Rattus norvegicus (translated from human by orthology)
Evidence: text mining, prediction, high-throughput screens or automatic expansion of pathway diagrams; not curated as such by hand

Text-mined or predicted regulation:
1. Phosphorylation at Thr305 by Csnk1d [KEA; PMID 17570479]

Target: Akt3
Identifier: Q63484
Protein name: RAC-gamma serine/threonine-protein kinase